Organism: Pontimicrobium aquaticum. Proteins placed by automatic annotation (unreviewed entries).

Member: D-alanine--D-alanine ligase (EC 6.3.2.4). Genes: ddl (E5167_05210, A0A4U0EZ64)
  2 D-alanine + ATP = D-alanyl-D-alanine + ADP + phosphate + H(+) [RHEA:11224]
Member: UDP-N-acetylmuramate dehydrogenase (EC 1.3.1.98). Genes: murB (E5167_05095, A0A4U0EZ43)
  UDP-N-acetyl-alpha-D-muramate + NADP(+) = UDP-N-acetyl-3-O-(1-carboxyvinyl)-alpha-D-glucosamine + NADPH + H(+) [RHEA:12248]
Member: glutamate racemase (EC 5.1.1.3). Genes: murI (E5167_14185, A0A4V5LPR9)
  L-glutamate = D-glutamate [RHEA:12813]
Member: UDP-N-acetylmuramoyl-L-alanine--D-glutamate ligase (EC 6.3.2.9). Genes: murD (E5167_07530, A0A4U0F1L3)
  UDP-N-acetyl-alpha-D-muramoyl-L-alanine + D-glutamate + ATP = UDP-N-acetyl-alpha-D-muramoyl-L-alanyl-D-glutamate + ADP + phosphate + H(+) [RHEA:16429]
Member: UDP-N-acetylglucosamine 1-carboxyvinyltransferase (EC 2.5.1.7). Genes: murA (E5167_08235, A0A4V5LQR4)
  phosphoenolpyruvate + UDP-N-acetyl-alpha-D-glucosamine = UDP-N-acetyl-3-O-(1-carboxyvinyl)-alpha-D-glucosamine + phosphate [RHEA:18681]
Member: UDP-N-acetylmuramate--L-alanine ligase (EC 6.3.2.8). Genes: murC (E5167_07515, A0A4V5LQT7)
  UDP-N-acetyl-alpha-D-muramate + L-alanine + ATP = UDP-N-acetyl-alpha-D-muramoyl-L-alanine + ADP + phosphate + H(+) [RHEA:23372]
Member: UDP-N-acetylmuramoyl-L-alanyl-D-glutamate--2,6-diaminopimelate ligase (EC 6.3.2.13). Genes: murE (E5167_07540, A0A4U0EYM5)
  UDP-N-acetyl-alpha-D-muramoyl-L-alanyl-D-glutamate + meso-2,6-diaminopimelate + ATP = UDP-N-acetyl-alpha-D-muramoyl-L-alanyl-gamma-D-glutamyl-meso-2,6-diaminopimelate + ADP + phosphate + H(+) [RHEA:23676]
Member: UDP-N-acetylmuramoyl-tripeptide--D-alanyl-D-alanine ligase (EC 6.3.2.10). Genes: murF (E5167_07675, A0A4U0EXD9)
  D-alanyl-D-alanine + UDP-N-acetyl-alpha-D-muramoyl-L-alanyl-gamma-D-glutamyl-meso-2,6-diaminopimelate + ATP = UDP-N-acetyl-alpha-D-muramoyl-L-alanyl-gamma-D-glutamyl-meso-2,6-diaminopimeloyl-D-alanyl-D-alanine + ADP + phosphate + H(+) [RHEA:28374]
Member: phospho-N-acetylmuramoyl-pentapeptide-transferase (EC 2.7.8.13). Genes: mraY (E5167_07535, A0A4U0EX31)
  UDP-N-acetyl-alpha-D-muramoyl-L-alanyl-gamma-D-glutamyl-meso-2,6-diaminopimeloyl-D-alanyl-D-alanine + di-trans,octa-cis-undecaprenyl phosphate = di-trans,octa-cis-undecaprenyl diphospho-N-acetyl-alpha-D-muramoyl-L-alanyl-D-glutamyl-meso-2,6-diaminopimeloyl-D-alanyl-D-alanine + UMP [RHEA:28386]
Member: undecaprenyldiphospho-muramoylpentapeptide beta-N-acetylglucosaminyltransferase (EC 2.4.1.227). Genes: murG (E5167_07520, A0A4U0EXA8)
  di-trans,octa-cis-undecaprenyl diphospho-N-acetyl-alpha-D-muramoyl-L-alanyl-D-glutamyl-meso-2,6-diaminopimeloyl-D-alanyl-D-alanine + UDP-N-acetyl-alpha-D-glucosamine = di-trans,octa-cis-undecaprenyl diphospho-[N-acetyl-alpha-D-glucosaminyl-(1->4)]-N-acetyl-alpha-D-muramoyl-L-alanyl-D-glutamyl-meso-2,6-diaminopimeloyl-D-alanyl-D-alanine + UDP + H(+) [RHEA:31227]
Other members. Genes: E5167_13370 (A0A4U0ET25)

Pathway: peptidoglycan biosynthesis (cell wall biogenesis) in Pontimicrobium aquaticum.
